Beta-ketoadipate pathway in Nonomuraea diastatica

Class: Aromatic compound metabolism. Proteins placed by automatic annotation (unreviewed entries).

Sub-pathway: 5-oxo-4,5-dihydro-2-furylacetate from catechol
Step 3 of 3: muconolactone Delta-isomerase (EC 5.3.3.4). Genes: E1294_15805 (A0A4R4WU82)
  (S)-muconolactone = (4,5-dihydro-5-oxofuran-2-yl)-acetate [RHEA:12348]
